A KEGG organism pathway
Organism: Methylotuvimicrobium buryatense (Prokaryotes > Bacteria > other Gammaproteobacteria > Methylotuvimicrobium)
Derived from the reference map by orthology, which does not show that the pathway is active here.

Genes:
- nth (EQU24_02590): endonuclease III [K10773; EC 3.2.2.-, 4.2.99.18]
- EQU24_09620: uracil-DNA glycosylase [K03648; EC 3.2.2.27]
- EQU24_21670: adenine DNA glycosylase [K03575; EC 3.2.2.31]
- mutM (EQU24_12355): bifunctional DNA-formamidopyrimidine glycosylase/DNA-(apurinic or apyrimidinic site) lyase [K10563; EC 3.2.2.23, 4.2.99.18]
- tag (EQU24_14075): DNA-3-methyladenine glycosylase I [K01246; EC 3.2.2.20]
- EQU24_04085: uracil-DNA glycosylase [K21929; EC 3.2.2.27]
- EQU24_18270: uracil-DNA glycosylase [K21929; EC 3.2.2.27]
- xth (EQU24_09625): exodeoxyribonuclease III [K01142; EC 3.1.11.2]
- polA (EQU24_02440): DNA polymerase I [K02335; EC 2.7.7.7]
- recJ (EQU24_11765): single-stranded-DNA-specific exonuclease RecJ [K07462; EC 3.1.-.-]
- EQU24_09845: DNA ligase [K01972; EC 6.5.1.2]

Name of this pathway: Base excision repair - Methylotuvimicrobium buryatense
KEGG pathway mbur03410
Class: Genetic Information Processing > Replication and repair
